# Fatty acid biosynthesis - Corynebacterium glyciniphilum
KEGG pathway cgy00061
Organism: Corynebacterium glyciniphilum (Prokaryotes > Bacteria > Actinomycetota > Corynebacterium)
Projected from a reference pathway through KEGG orthologs, so not all of it need apply to this organism.
Class: Metabolism > Lipid metabolism

Fatty acid biosynthesis, elongation (module M00083, complete in this genome):
1. Acetyl-[acyl-carrier protein] + Malonyl-[acyl-carrier protein] => Acetoacetyl-[acp]. Acetyl-[acyl-carrier protein] + Malonyl-[acyl-carrier protein] <=> Acetoacetyl-[acp] + CO2 + Acyl-carrier protein (R04355, EC 2.3.1.-). Catalysed by fatty acid synthase, bacteria type: fasA (CGLY_02520).
2. Acetoacetyl-[acp] <=> (3R)-3-Hydroxybutanoyl-[acyl-carrier protein]. (3R)-3-Hydroxybutanoyl-[acyl-carrier protein] + NADP+ <=> Acetoacetyl-[acp] + NADPH + H+ (R04533, EC 1.1.1.100, 2.3.1.-). Catalysed by 3-oxoacyl-[acyl-carrier protein] reductase: CGLY_06960, fabG2 (CGLY_09360), CGLY_10735, CGLY_11075, fabG3 (CGLY_11215), fabG5 (CGLY_15235); fatty acid synthase, bacteria type: fasA.
3. (3R)-3-Hydroxybutanoyl-[acyl-carrier protein] <=> But-2-enoyl-[acyl-carrier protein]. (3R)-3-Hydroxybutanoyl-[acyl-carrier protein] <=> But-2-enoyl-[acyl-carrier protein] + H2O (R04428, EC 2.3.1.-). Catalysed by fatty acid synthase, bacteria type: fasA.
4. But-2-enoyl-[acyl-carrier protein] <=> Butyryl-[acp]. Butyryl-[acp] + NAD+ <=> But-2-enoyl-[acyl-carrier protein] + NADH + H+ (R04429, EC 2.3.1.-). Catalysed by fatty acid synthase, bacteria type: fasA.
5. Butyryl-[acp] + Malonyl-[acyl-carrier protein] => 3-Oxohexanoyl-[acp]. Butyryl-[acp] + Malonyl-[acyl-carrier protein] <=> 3-Oxohexanoyl-[acp] + CO2 + Acyl-carrier protein (R04952, EC 2.3.1.-). Catalysed by fatty acid synthase, bacteria type: fasA.
6. 3-Oxohexanoyl-[acp] <=> (3R)-3-Hydroxyhexanoyl-[acyl-carrier protein]. (3R)-3-Hydroxyhexanoyl-[acyl-carrier protein] + NADP+ <=> 3-Oxohexanoyl-[acp] + NADPH + H+ (R04953, EC 1.1.1.100, 2.3.1.-). Catalysed by 3-oxoacyl-[acyl-carrier protein] reductase: CGLY_06960, fabG2, CGLY_10735, CGLY_11075, fabG3, fabG5; fatty acid synthase, bacteria type: fasA.
7. (3R)-3-Hydroxyhexanoyl-[acyl-carrier protein] <=> trans-Hex-2-enoyl-[acp]. (3R)-3-Hydroxyhexanoyl-[acyl-carrier protein] <=> trans-Hex-2-enoyl-[acp] + H2O (R04954, EC 2.3.1.-). Catalysed by fatty acid synthase, bacteria type: fasA.
8. trans-Hex-2-enoyl-[acp] <=> Hexanoyl-[acp]. Hexanoyl-[acp] + NAD+ <=> trans-Hex-2-enoyl-[acp] + NADH + H+ (R04955, EC 2.3.1.-). Catalysed by fatty acid synthase, bacteria type: fasA.
9. Hexanoyl-[acp] + Malonyl-[acyl-carrier protein] => 3-Oxooctanoyl-[acp]. Hexanoyl-[acp] + Malonyl-[acyl-carrier protein] <=> 3-Oxooctanoyl-[acp] + CO2 + Acyl-carrier protein (R04957, EC 2.3.1.-). Catalysed by fatty acid synthase, bacteria type: fasA.
10. 3-Oxooctanoyl-[acp] <=> (3R)-3-Hydroxyoctanoyl-[acyl-carrier protein]. (3R)-3-Hydroxyoctanoyl-[acyl-carrier protein] + NADP+ <=> 3-Oxooctanoyl-[acp] + NADPH + H+ (R04536, EC 1.1.1.100, 2.3.1.-). Catalysed by 3-oxoacyl-[acyl-carrier protein] reductase: CGLY_06960, fabG2, CGLY_10735, CGLY_11075, fabG3, fabG5; fatty acid synthase, bacteria type: fasA.
11. (3R)-3-Hydroxyoctanoyl-[acyl-carrier protein] <=> trans-Oct-2-enoyl-[acp]. (3R)-3-Hydroxyoctanoyl-[acyl-carrier protein] <=> trans-Oct-2-enoyl-[acp] + H2O (R04537, EC 2.3.1.-). Catalysed by fatty acid synthase, bacteria type: fasA.
12. trans-Oct-2-enoyl-[acp] <=> Octanoyl-[acp]. Octanoyl-[acp] + NAD+ <=> trans-Oct-2-enoyl-[acp] + NADH + H+ (R04958, EC 2.3.1.-). Catalysed by fatty acid synthase, bacteria type: fasA.
13. Octanoyl-[acp] + Malonyl-[acyl-carrier protein] => 3-Oxodecanoyl-[acp]. Octanoyl-[acp] + Malonyl-[acyl-carrier protein] <=> 3-Oxodecanoyl-[acp] + CO2 + Acyl-carrier protein (R04960, EC 2.3.1.-). Catalysed by fatty acid synthase, bacteria type: fasA.
14. 3-Oxodecanoyl-[acp] <=> (3R)-3-Hydroxydecanoyl-[acyl-carrier protein]. (3R)-3-Hydroxydecanoyl-[acyl-carrier protein] + NADP+ <=> 3-Oxodecanoyl-[acp] + NADPH (R04534, EC 1.1.1.100, 2.3.1.-). Catalysed by 3-oxoacyl-[acyl-carrier protein] reductase: CGLY_06960, fabG2, CGLY_10735, CGLY_11075, fabG3, fabG5; fatty acid synthase, bacteria type: fasA.
15. (3R)-3-Hydroxydecanoyl-[acyl-carrier protein] <=> trans-Dec-2-enoyl-[acp]. (3R)-3-Hydroxydecanoyl-[acyl-carrier protein] <=> trans-Dec-2-enoyl-[acp] + H2O (R04535, EC 2.3.1.-). Catalysed by fatty acid synthase, bacteria type: fasA.
16. trans-Dec-2-enoyl-[acp] <=> Decanoyl-[acp]. Decanoyl-[acp] + NAD+ <=> trans-Dec-2-enoyl-[acp] + NADH + H+ (R04961, EC 2.3.1.-). Catalysed by fatty acid synthase, bacteria type: fasA.
17. Decanoyl-[acp] + Malonyl-[acyl-carrier protein] => 3-Oxododecanoyl-[acp]. Decanoyl-[acp] + Malonyl-[acyl-carrier protein] <=> 3-Oxododecanoyl-[acp] + CO2 + Acyl-carrier protein (R04963, EC 2.3.1.-). Catalysed by fatty acid synthase, bacteria type: fasA.
18. 3-Oxododecanoyl-[acp] <=> (3R)-3-Hydroxydodecanoyl-[acyl-carrier protein]. (3R)-3-Hydroxydodecanoyl-[acyl-carrier protein] + NADP+ <=> 3-Oxododecanoyl-[acp] + NADPH + H+ (R04964, EC 1.1.1.100, 2.3.1.-). Catalysed by 3-oxoacyl-[acyl-carrier protein] reductase: CGLY_06960, fabG2, CGLY_10735, CGLY_11075, fabG3, fabG5; fatty acid synthase, bacteria type: fasA.
19. (3R)-3-Hydroxydodecanoyl-[acyl-carrier protein] <=> trans-Dodec-2-enoyl-[acp]. (3R)-3-Hydroxydodecanoyl-[acyl-carrier protein] <=> trans-Dodec-2-enoyl-[acp] + H2O (R04965, EC 2.3.1.-). Catalysed by fatty acid synthase, bacteria type: fasA.
20. trans-Dodec-2-enoyl-[acp] <=> Dodecanoyl-[acyl-carrier protein]. Dodecanoyl-[acyl-carrier protein] + NAD+ <=> trans-Dodec-2-enoyl-[acp] + NADH + H+ (R04724, EC 2.3.1.-). Catalysed by fatty acid synthase, bacteria type: fasA.
21. Dodecanoyl-[acyl-carrier protein] + Malonyl-[acyl-carrier protein] => 3-Oxotetradecanoyl-[acp]. Dodecanoyl-[acyl-carrier protein] + Malonyl-[acyl-carrier protein] <=> 3-Oxotetradecanoyl-[acp] + CO2 + Acyl-carrier protein (R04726, EC 2.3.1.-). Catalysed by fatty acid synthase, bacteria type: fasA.
22. 3-Oxotetradecanoyl-[acp] <=> (3R)-3-Hydroxytetradecanoyl-[acyl-carrier protein]. (3R)-3-Hydroxytetradecanoyl-[acyl-carrier protein] + NADP+ <=> 3-Oxotetradecanoyl-[acp] + NADPH + H+ (R04566, EC 1.1.1.100, 2.3.1.-). Catalysed by 3-oxoacyl-[acyl-carrier protein] reductase: CGLY_06960, fabG2, CGLY_10735, CGLY_11075, fabG3, fabG5; fatty acid synthase, bacteria type: fasA.
23. (3R)-3-Hydroxytetradecanoyl-[acyl-carrier protein] <=> trans-Tetradec-2-enoyl-[acp]. (3R)-3-Hydroxytetradecanoyl-[acyl-carrier protein] <=> trans-Tetradec-2-enoyl-[acp] + H2O (R04568, EC 2.3.1.-). Catalysed by fatty acid synthase, bacteria type: fasA.
24. trans-Tetradec-2-enoyl-[acp] <=> Tetradecanoyl-[acp]. Tetradecanoyl-[acp] + NAD+ <=> trans-Tetradec-2-enoyl-[acp] + NADH + H+ (R04966, EC 2.3.1.-). Catalysed by fatty acid synthase, bacteria type: fasA.
25. Tetradecanoyl-[acp] + Malonyl-[acyl-carrier protein] => 3-Oxohexadecanoyl-[acp]. Tetradecanoyl-[acp] + Malonyl-[acyl-carrier protein] <=> 3-Oxohexadecanoyl-[acp] + CO2 + Acyl-carrier protein (R04968, EC 2.3.1.-). Catalysed by fatty acid synthase, bacteria type: fasA.
26. 3-Oxohexadecanoyl-[acp] <=> (3R)-3-Hydroxypalmitoyl-[acyl-carrier protein]. (3R)-3-Hydroxypalmitoyl-[acyl-carrier protein] + NADP+ <=> 3-Oxohexadecanoyl-[acp] + NADPH + H+ (R04543, EC 1.1.1.100, 2.3.1.-). Catalysed by 3-oxoacyl-[acyl-carrier protein] reductase: CGLY_06960, fabG2, CGLY_10735, CGLY_11075, fabG3, fabG5; fatty acid synthase, bacteria type: fasA.
27. (3R)-3-Hydroxypalmitoyl-[acyl-carrier protein] <=> trans-Hexadec-2-enoyl-[acp]. (3R)-3-Hydroxypalmitoyl-[acyl-carrier protein] <=> trans-Hexadec-2-enoyl-[acp] + H2O (R04544, EC 2.3.1.-). Catalysed by fatty acid synthase, bacteria type: fasA.
28. trans-Hexadec-2-enoyl-[acp] <=> Hexadecanoyl-[acp]. Hexadecanoyl-[acp] + NAD+ <=> trans-Hexadec-2-enoyl-[acp] + NADH + H+ (R04969, EC 2.3.1.-). Catalysed by fatty acid synthase, bacteria type: fasA.

Fatty acid biosynthesis, initiation (module M00082, partly present):
1. Acetyl-CoA <=> Malonyl-CoA. ATP + Acetyl-CoA + HCO3- <=> ADP + Orthophosphate + Malonyl-CoA (R00742, EC 6.4.1.2). Catalysed by acetyl-CoA carboxylase, biotin carboxylase subunit: accC1 (CGLY_10550); acetyl-CoA carboxylase biotin carboxyl carrier protein: CGLY_10545; acetyl-CoA/propionyl-CoA/long-chain acyl-CoA carboxylase, biotin carboxylase, biotin carboxyl carrier protein: bccA1 (CGLY_02510), bccA2 (CGLY_04385), bccA3 (CGLY_12885).
2. Malonyl-CoA => Malonyl-[acyl-carrier protein]. Malonyl-CoA + Acyl-carrier protein <=> CoA + Malonyl-[acyl-carrier protein] (R01626, EC 2.3.1.-). Catalysed by fatty acid synthase, bacteria type: fasA.
3. From the substrate of step 1: Acetyl-CoA => Acetyl-[acyl-carrier protein]. Acetyl-CoA + Acyl-carrier protein <=> CoA + Acetyl-[acyl-carrier protein] (R01624, EC 2.3.1.-). Catalysed by fatty acid synthase, bacteria type: fasA.
4. Acetyl-[acyl-carrier protein] + Malonyl-[acyl-carrier protein] => Acetoacetyl-[acp]. Reaction R04355 (fasA), as in step 1 of module M00083.

Further reactions:
* Hexadecanoic acid => Palmitoyl-CoA. ATP + Hexadecanoic acid + CoA <=> AMP + Palmitoyl-CoA + Diphosphate (R01280, EC 6.2.1.3). Catalysed by long-chain-fatty-acid---CoA ligase: CGLY_00305, fadD1 (CGLY_03090), fadD2 (CGLY_03095), CGLY_05000, fadD4 (CGLY_10295), fadD11 (CGLY_15165).
* 3-Oxoacyl-[acyl-carrier protein] <=> (3R)-3-Hydroxyacyl-[acyl-carrier protein]. (3R)-3-Hydroxyacyl-[acyl-carrier protein] + NADP+ <=> 3-Oxoacyl-[acyl-carrier protein] + NADPH + H+ (R02767, EC 1.1.1.100). Catalysed by 3-oxoacyl-[acyl-carrier protein] reductase: CGLY_06960, fabG2, CGLY_10735, CGLY_11075, fabG3, fabG5.
* Hexadecanoyl-[acp] + Malonyl-[acyl-carrier protein] => 3-Oxostearoyl-[acp]. Hexadecanoyl-[acp] + Malonyl-[acyl-carrier protein] <=> 3-Oxostearoyl-[acp] + Acyl-carrier protein + CO2 (R07762, EC 2.3.1.-). Catalysed by fatty acid synthase, bacteria type: fasA.
* 3-Oxostearoyl-[acp] <=> (3R)-3-Hydroxyoctadecanoyl-[acyl-carrier protein]. 3-Oxostearoyl-[acp] + NADPH + H+ <=> (3R)-3-Hydroxyoctadecanoyl-[acyl-carrier protein] + NADP+ (R07763, EC 1.1.1.100, 2.3.1.-). Catalysed by 3-oxoacyl-[acyl-carrier protein] reductase: CGLY_06960, fabG2, CGLY_10735, CGLY_11075, fabG3, fabG5; fatty acid synthase, bacteria type: fasA.
* (3R)-3-Hydroxyoctadecanoyl-[acyl-carrier protein] <=> (2E)-Octadecenoyl-[acp]. (3R)-3-Hydroxyoctadecanoyl-[acyl-carrier protein] <=> (2E)-Octadecenoyl-[acp] + H2O (R07764, EC 2.3.1.-). Catalysed by fatty acid synthase, bacteria type: fasA.
* (2E)-Octadecenoyl-[acp] <=> Octadecanoyl-[acyl-carrier protein]. (2E)-Octadecenoyl-[acp] + NADH + H+ <=> Octadecanoyl-[acyl-carrier protein] + NAD+ (R07765, EC 2.3.1.-). Catalysed by fatty acid synthase, bacteria type: fasA.
* Hexadecanoyl-[acp] => Palmitoyl-CoA. Hexadecanoyl-[acp] + CoA <=> Palmitoyl-CoA + Acyl-carrier protein (R10700, EC 2.3.1.-). Catalysed by fatty acid synthase, bacteria type: fasA.
* Long-chain fatty acid => Long-chain acyl-CoA. ATP + Long-chain fatty acid + CoA <=> AMP + Diphosphate + Long-chain acyl-CoA (R00390, EC 6.2.1.3). Catalysed by long-chain-fatty-acid---CoA ligase: CGLY_00305, fadD1, fadD2, CGLY_05000, fadD4, fadD11.
* Malonyl-CoA + Acetyl-CoA => Long-chain acyl-CoA. Acetyl-CoA + n Malonyl-CoA + n NADPH + n NADH + 2n H+ <=> Long-chain acyl-CoA + n CoA + n CO2 + n NADP+ + n NAD+ + n H2O (R12328, EC 2.3.1.-). Catalysed by fatty acid synthase, bacteria type: fasA.

Other genes on the map:
* CGLY_10130: Hypothetical protein [K02078]

Modules complete in this genome:
* beta-Oxidation, acyl-CoA synthesis (M00086)
* Fatty acid biosynthesis, elongation (M00083)
